A KEGG organism pathway
Organism: Roseomonas sp. FDAARGOS_362 (Prokaryotes > Bacteria > Alphaproteobacteria > Roseomonas)
The steps and any description are KEGG's general ones. This genome's genes are matched to them by orthology.

## Reactions
  Feruloyl-CoA => 4-Hydroxy-3-methoxyphenyl-beta-hydroxypropanoyl-CoA. Feruloyl-CoA + H2O <=> 4-Hydroxy-3-methoxyphenyl-beta-hydroxypropanoyl-CoA (R05772, EC 4.1.2.61). Catalysed by feruloyl-CoA hydratase/lyase: CTJ15_00100.
  4-Hydroxy-3-methoxyphenyl-beta-hydroxypropanoyl-CoA <=> 4-Hydroxy-3-methoxy-benzaldehyde + Acetyl-CoA (R05773, EC 4.1.2.61). Catalysed by feruloyl-CoA hydratase/lyase: CTJ15_00100.

This pathway is Biosynthesis of various alkaloids - Roseomonas sp. FDAARGOS_362.
KEGG pathway ros00996
Class: Metabolism > Biosynthesis of other secondary metabolites
